Phenylalanine metabolism in Leishmania major strain Friedlin
Subsystem of Path2Models BMID000000141763, a genome-scale metabolic model of Leishmania major strain Friedlin. It holds 7 reactions and 8 genes.
The model assigns no subsystems; reactions are grouped by the KEGG pathway of their KEGG reaction, so a group may be only a fragment of its pathway. Arrows are two-way because the pipeline did not curate directions.

reaction | equation | compartment | EC | gene rule | PMID
MNXR32168_i: L-Phenylalanine:2-oxoglutarate aminotransferase | 2-oxoglutarate + L-phenylalanine <-> keto-phenylpyruvate + L-glutamate | intracellular | 2.6.1.1, 2.6.1.24, 2.6.1.42, 2.6.1.5, 2.6.1.57, 2.6.1.58, 2.6.1.60, 2.6.1.7, 2.6.1.9 | TAT or LMJF_24_0370 | -
MNXR7121_i: L-phenylalanine:NAD+ oxidoreductase (deaminating) | H2O + NAD(+) + L-phenylalanine <-> H(+) + NADH(2-) + NH4(+) + keto-phenylpyruvate | intracellular | 1.4.1.20, 1.4.1.9 | LMJF_24_0370 or TAT | -
MNXR60328_i: (S)-3-hydroxyacyl-CoA:NAD+ oxidoreductase | H(+) + NADH(2-) + 3-oxoadipyl-CoA(5-) <-> 3-hydroxyadipyl-CoA + NAD(+) | intracellular | 1.1.1.157, 1.1.1.35 | LMJF_24_2030 or LMJF_36_1140 | -
MNXR10200_i: L-Phenylalanine:oxygen oxidoreductase (deaminating) | H2O + dioxygen + L-phenylalanine <-> NH4(+) + keto-phenylpyruvate + hydrogen peroxide | intracellular | 1.4.3.2 | LMJF_24_0370 or TAT | -
MNXR8072_i: L-phenylalanine:pyruvate aminotransferase | pyruvate + L-phenylalanine <-> keto-phenylpyruvate + L-alanine zwitterion | intracellular | 2.6.1.58 | LMJF_24_0370 or TAT | -
MNXR4243_i: L-Phenylalanine,tetrahydrobiopterin:oxygen oxidoreductase (4-hydroxylating) | 5,6,7,8-tetrahydrobiopterin + dioxygen + L-phenylalanine <-> H2O + D-erythro-7,8-dihydrobiopterin + L-tyrosine zwitterion | intracellular | 1.14.16.1 | PAH | -
MNXR227_i: 4-Coumarate:CoA ligase (AMP-forming) | diphosphate(3-) + AMP + 4-coumaroyl-CoA <-> CoA + ATP + trans-4-coumarate | intracellular | 6.2.1.12 | MetaCyc_G3IU_5837_MONOMER or MetaCyc_G3IU_5836_MONOMER or MetaCyc_G3IU_5835_MONOMER | -